Organism: Citrus clementina
Source: MapMan bin assignment (PLAZA 5.0)

Genes assigned to this bin (1):
- LOC18037122 (plant-specific TFIIB-related protein 1)

MapMan bin: RNA biosynthesis > RNA polymerase I-dependent transcription > transcription initiation factor (BRP1)
Identifier: 15.2.2
Parent bin: RNA biosynthesis > RNA polymerase I-dependent transcription
